Bile acid biosynthesis in Cairina moschata

Class: Lipid metabolism. Proteins placed by automatic annotation (unreviewed entries).

Other members. Genes: ENSCMMG00000004064.1 (A0A8C3BK93)
